Translation factors in Allocoleopsis franciscana PCC 7113

Genome GCF_000317515.1 (Cyanobacteriota); 12 of 21 orthologous groups present.

- SUI1, Translation initiation factor 1 (eIF-1/SUI1) (COG0023): MIC7113_RS21445 (WP_015184282.1, 132 aa)
- TufA, Translation elongation factor EF-Tu, a GTPase (COG0050): MIC7113_RS29940 (WP_015185939.1, 409 aa)
- Pth, Peptidyl-tRNA hydrolase (COG0193; EC 3.1.1.29): MIC7113_RS11150 (WP_015182259.1, 206 aa)
  an N-acyl-L-alpha-aminoacyl-tRNA + H2O = an N-acyl-L-amino acid + a tRNA + H(+)
- PrfA, Protein chain release factor RF1 (COG0216): MIC7113_RS30560 (WP_015186063.1, 370 aa)
- Efp, Translation elongation factor P (EF-P)/translation initiation factor 5A (eIF-5A) (COG0231): MIC7113_RS10165 (WP_015182065.1, 185 aa)
- Tsf, Translation elongation factor EF-Ts (COG0264): MIC7113_RS26930 (WP_015185365.1, 219 aa)
- InfC, Translation initiation factor IF-3 (COG0290): MIC7113_RS03130 (WP_041779871.1, 178 aa), MIC7113_RS19840 (WP_015183957.1, 178 aa), MIC7113_RS21720 (WP_226883705.1, 155 aa)
- InfA, Translation initiation factor IF-1 (COG0361): MIC7113_RS30510 (WP_015186052.1, 93 aa)
- FusA, Translation elongation factor EF-G, a GTPase (COG0480): MIC7113_RS04495 (WP_015180984.1, 688 aa), MIC7113_RS19820 (WP_015183953.1, 685 aa), MIC7113_RS29945 (WP_015185940.1, 691 aa)
- InfB, Translation initiation factor IF-2, a GTPase (COG0532): MIC7113_RS16600 (WP_015183319.1, 1002 aa)
- PrfB, Protein chain release factor PrfB (COG1186): MIC7113_RS03635 (WP_155897920.1, 368 aa), MIC7113_RS24975 (WP_015184985.1, 138 aa)
- PrfC, Peptide chain release factor RF-3 (COG4108): MIC7113_RS13125 (WP_015182647.1, 542 aa)
Not found in this genome: SUI2 (COG1093), GCD2 (COG1184), eRF1 (COG1503), GCD7 (COG1601), TIF6 (COG1976), EFB1 (COG2092), SelB (COG3276), TEF1 (COG5256), GCD11 (COG5257)
